Myo-inositol degradation into D-glucuronate in Capsicum annuum

Class: Polyol metabolism. Proteins placed by automatic annotation (unreviewed entries).

Sub-pathway: D-glucuronate from myo-inositol
Step 1 of 1: inositol oxygenase (EC 1.13.99.1). Genes: T459_29787 (A0A2G2Y6M3), T459_31266 (A0A2G2YBB6), T459_24342 (A0A2G2YUV5), T459_17405 (A0A2G2ZBH4)
  myo-inositol + O2 = D-glucuronate + H2O + H(+) [RHEA:23696]
